UMP biosynthesis via salvage pathway in Cisticola juncidis

Class: Pyrimidine metabolism. Proteins placed by automatic annotation (unreviewed entries).

Sub-pathway: UMP from uridine
Step 1 of 1: uridine/cytidine kinase (EC 2.7.1.48). Genes: Uckl1_0 (CISJUN_R11290, A0A7L1QDF4), Uck1 (CISJUN_R12599, A0A7L1QK26), Uckl1_1 (CISJUN_R03147, A0A7L1QRZ3), Uck2 (CISJUN_R11993, A0A7L1R1F3)
  uridine + ATP = UMP + ADP + H(+) [RHEA:16825]
  cytidine + ATP = CMP + ADP + H(+) [RHEA:24674]

Sub-pathway: uracil from uridine (phosphorylase route)
Step 1 of 1: uridine phosphorylase (EC 2.4.2.3); pyrimidine-nucleoside phosphorylase (EC 2.4.2.2). Genes: Upp1 (CISJUN_R11187, A0A7L1QKS6), Upp2 (CISJUN_R09759, A0A7L1R6T3)
  uridine + phosphate = alpha-D-ribose 1-phosphate + uracil [RHEA:24388]
